A KEGG organism pathway
Organism: Leisingera methylohalidivorans (Prokaryotes > Bacteria > Alphaproteobacteria > Leisingera)
Genes are placed on KEGG's reference pathway by orthology. The organism may not use every step.
Only part of this genome's gene assignments is listed here.

[Reactions]
  D-Glucose 1-phosphate => dTDP-glucose. dTTP + D-Glucose 1-phosphate <=> Diphosphate + dTDP-glucose (R02328, EC 2.7.7.24). Catalysed by glucose-1-phosphate thymidylyltransferase: METH_17835.
  dTDP-glucose => dTDP-4-oxo-6-deoxy-D-glucose. dTDP-glucose <=> dTDP-4-oxo-6-deoxy-D-glucose + H2O (R06513, EC 4.2.1.46). Catalysed by dTDP-glucose 4,6-dehydratase: METH_17825.

The pathway described above: Acarbose and validamycin biosynthesis - Leisingera methylohalidivorans
KEGG pathway lmd00525
Class: Metabolism > Biosynthesis of other secondary metabolites
